A KEGG organism pathway
Organism: Nestor notabilis (Kea) (Eukaryotes > Animals > Birds > Psittaciformes)
Projected from a reference pathway through KEGG orthologs, so not all of it need apply to this organism.

Reactions:
2-Aminoethylphosphonate => CMP-2-aminoethylphosphonate. CTP + 2-Aminoethylphosphonate <=> Diphosphate + CMP-2-aminoethylphosphonate (R04247, EC 2.7.7.14). Catalysed by ethanolamine-phosphate cytidylyltransferase: PCYT2 (104400292).
CMP-2-aminoethylphosphonate => Diacylglyceryl-2-aminoethylphosphonate. CMP-2-aminoethylphosphonate + 1,2-Diacyl-sn-glycerol <=> CMP + Diacylglyceryl-2-aminoethylphosphonate (R04920, EC 2.7.8.1). Catalysed by ethanolaminephosphotransferase: 104404464, SELENOI (104410254); choline/ethanolamine phosphotransferase: CEPT1 (104413851).
N-Trimethyl-2-aminoethylphosphonate => CMP-N-trimethyl-2-aminoethylphosphonate. CTP + N-Trimethyl-2-aminoethylphosphonate <=> Diphosphate + CMP-N-trimethyl-2-aminoethylphosphonate (R02590, EC 2.7.7.15). Catalysed by choline-phosphate cytidylyltransferase: PCYT1A (104402199), PCYT1B (104409327).
CMP-N-trimethyl-2-aminoethylphosphonate => Diacylglyceryl-N-trimethyl-2-aminoethylphosphonate. CMP-N-trimethyl-2-aminoethylphosphonate + 1,2-Diacyl-sn-glycerol <=> CMP + Diacylglyceryl-N-trimethyl-2-aminoethylphosphonate (R04922, EC 2.7.8.2). Catalysed by diacylglycerol cholinephosphotransferase: CHPT1 (104402058); choline/ethanolamine phosphotransferase: CEPT1.

Name of this pathway: Phosphonate and phosphinate metabolism - Nestor notabilis (Kea)
KEGG pathway nnt00440
Class: Metabolism > Metabolism of other amino acids

Natural products containing carbon-phosphorous bonds, so-called C-P compounds, are derivatives of phosphonate and phosphinate with substitution of alkyl group for hydrogen of phosphorus-hydrogen bonds. C-P compounds have been found in many organisms, but only protists and bacteria, mostly Actinobacteria, have biosynthetic capacity. A common reaction in the biosynthetic pathway is C-P bond forming reaction from phosphoenolpyruvate (PEP) to phosphonopyruvate (PnPy) catalyzed by PEP phosphomutase. 2-Aminoethylphosphonate (AEP) is the most abundant C-P compound in the natural world. AEP derivatives include phosphonoprotein, phosphonoglycan, and phosphonolipid. Other known C-P compounds are bioactive substances used in medicine (antibiotics) and agriculture (herbicide) such as fosfomycin, FR-33289, rhizocticin, and bialaphos.
